MapMan bin: Protein homeostasis > ubiquitin-proteasome system > ubiquitin-fold protein conjugation > Cullin-based ubiquitylation complexes > CUL4-DDB1 E3 ubiquitin ligase complexes > COP10-DET1 module > E2 conjugating enzyme variant component COP10
Species: Fragaria vesca
Database: MapMan bin assignment (PLAZA 5.0)
Identifier: 19.2.2.8.3.3.1
Parent bin: Protein homeostasis > ubiquitin-proteasome system > ubiquitin-fold protein conjugation > Cullin-based ubiquitylation complexes > CUL4-DDB1 E3 ubiquitin ligase complexes > COP10-DET1 module

Genes assigned to this bin (1):
- FvH4_3g45321
